Organism: Chara braunii

Inferred computationally, by protein orthology, from the curated rice pathway; names of forms and residue numbers follow that pathway's proteins.

Steps in order:

Reaction 1: Conversion of 1,3-diaminopropane to 3-aminopropionaldehyde
Inputs: 1,3-diaminopropane + H2O + O2
Outputs: 3-aminopropionaldehyde + NH3 + H2O2
Compartment: cytosol
Catalyst: CBR_g48049, primary methylamine oxidase activity (EC 1.4.3.21)
Where:
  1,3-diaminopropane = trimethylenediamine
  3-aminopropionaldehyde = 3-aminopropanal
Followed by: step 2

Reaction 2: Conversion of 3-aminopropionaldehyde to beta-alanine
Inputs: 3-aminopropionaldehyde + NAD(P)+ + H2O
Outputs: b-Ala + NAD(P)H
Compartment: cytosol
Catalyst: CBR_g48910, aldehyde dehydrogenase (NAD+) activity (EC 1.2.1.3)
Where:
  NAD(P)+ = any of NAD+, NADP+
  b-Ala = beta-alanine zwitterion
  NAD(P)H = any of NADH, NADPH

Members (2): CBR_g48049, CBR_g48910

Pathway: Beta-alanine biosynthesis I
Plant Reactome R-CBA-1119567; GO: beta-alanine biosynthetic process (GO:0019483)

Part of: Amino acid biosynthesis